Glutamate metabolism in Bizionia argentinensis JUB59
Subsystem of EMBL GEMs Bizionia argentinensis JUB59, a genome-scale metabolic model of Bizionia argentinensis JUB59. It holds 6 reactions and 6 genes.
The model file names no subsystems; reactions are grouped by the subsystem or pathway that their identifiers have in BiGG, VMH, KEGG or MetaCyc, so a group may be only a fragment of its pathway.

1. Glutaminase (GLUNpp), EC 6.3.5.5
   L-Glutamine + H2O => L-Glutamate + Ammonium  (periplasm)
   Genes: WP_008636671.1

2. Glutamine synthetase (GLNS), EC 6.3.1.2
   ATP + L-Glutamate + Ammonium => ADP + L-Glutamine + H+ + Phosphate  (cytosol)
   Genes: WP_008636817.1

3. Glutaminase (GLUN), EC 6.3.5.5
   L-Glutamine + H2O => L-Glutamate + Ammonium  (cytosol)
   Genes: WP_008639909.1

4. Glutamate Decarboxylase (GLUDC), EC 4.1.1.15
   L-Glutamate + H+ => 4-Aminobutanoate + CO2  (cytosol)
   Genes: WP_008637403.1

5. Glutamate dehydrogenase  NAD (GLUDxi), EC 1.4.1.4
   L-Glutamate + H2O + NAD+ => 2-Oxoglutarate + H+ + NADH + Ammonium  (cytosol)
   Genes: WP_008639381.1

6. Glutamate dehydrogenase (NADP) (GLUDy), EC 1.4.1.4
   L-Glutamate + H2O + NADP+ <=> 2-Oxoglutarate + H+ + NADPH + Ammonium  (cytosol)
   Genes: WP_008639119.1 or WP_008639381.1